Organism: Streptomyces smaragdinus. Proteins placed by automatic annotation (unreviewed entries).

Sub-pathway: CO(2) and NH(3) from urea (urease route)
Step 1 of 1: urease (EC 3.5.1.5). Genes: ureA (SRB5_49010, A0A7K0CMM0), ureC (SRB5_48990, A0A7K0CN72), ureB (SRB5_49000, A0A7K0CPP4)
  urea + 2 H2O + H(+) = hydrogencarbonate + 2 NH4(+) [RHEA:20557]

Pathway: urea degradation (nitrogen metabolism) in Streptomyces smaragdinus.
